A KEGG organism pathway
Organism: Peptoclostridium acidaminophilum (Prokaryotes > Bacteria > Clostridia > Peptoclostridium)
Genes are placed on KEGG's reference pathway by orthology. The organism may not use every step.

Genes
  EAL2_808p07000: aspartate racemase [K01779; EC 5.1.1.13]

This pathway is Nonribosomal peptide structures - Peptoclostridium acidaminophilum.
KEGG pathway eac01054
Class: Metabolism > Metabolism of terpenoids and polyketides
